Pathway: Nitrogen metabolism - Sulfurimonas aquatica
KEGG pathway saqt00910
Organism: Sulfurimonas aquatica (Prokaryotes > Bacteria > Campylobacterota > Sulfurimonas)
Genes are placed on KEGG's reference pathway by orthology. The organism may not use every step.
Class: Metabolism > Energy metabolism

The biological process of the nitrogen cycle is a complex interplay among many microorganisms catalyzing different reactions, where nitrogen is found in various oxidation states ranging from +5 in nitrate to -3 in ammonia. The core nitrogen cycle involves four reduction pathways and two oxidation pathways. Nitrogen fixation is the process of reducing atmospheric molecular nitrogen to ammonia, a biologically useful reduced form incorporated into amino acids and other vital compounds. The ability of fixing atmospheric nitrogen by the nitrogenase enzyme complex is present in restricted prokaryotes (diazotrophs). The other reduction pathways are assimilatory nitrate reduction and dissimilatory nitrate reduction both for conversion to ammonia, and denitrification. Denitrification is a respiration in which nitrate or nitrite is reduced as a terminal electron acceptor under low oxygen or anoxic conditions, producing gaseous nitrogen compounds (N2, NO and N2O) to the atmosphere. The two oxidation pathways are nitrification and anaerobic ammonium oxidation (anammox). Nitrification is the oxidation of ammonia (NH3) with oxygen into nitrite followed by the oxidation of nitrite into nitrate. The first step is performed by ammonia-oxidizing microorganisms (e.g., Nitrosomonas and Nitrosococcus) and the second step by nitrite-oxidizing microorganisms (e.g., Nitrobacter). Anammox is a biochemical process of oxidizing ammonium (NH4+) into dinitrogen gas (N2) using nitrite as an electron acceptor. It occurs in the anammoxosome, a membrane bound compartment inside the cytoplasm, of anammox bacteria (e.g., Planctomycetes).

[Assimilatory nitrate reduction, nitrate => ammonia (module M00531, complete in this genome)]
1) Nitrate <=> Nitrite. Nitrite + Acceptor + H2O <=> Nitrate + Reduced acceptor (R00798, EC 1.7.99.-). Catalysed by assimilatory nitrate reductase catalytic subunit: GJV85_09465; nitrate reductase (cytochrome): napA (GJV85_09450); nitrate reductase (cytochrome), electron transfer subunit: GJV85_09435.
2) Nitrite => Ammonia. Ammonia + 2 H2O + 6 Oxidized ferredoxin <=> Nitrite + 6 Reduced ferredoxin + 6 H+ (R00790, EC 1.7.7.1). Catalysed by ferredoxin-nitrite reductase: GJV85_09395.

[Denitrification, nitrate => nitrogen (module M00529, partly present)]
1) Nitrate <=> Nitrite. Reaction R00798 (GJV85_09465, napA, GJV85_09435), as in step 1 of module M00531.
- Alternative to step 1: Nitrate => Nitrite. 2 Ferrocytochrome + Nitrate <=> 2 Ferricytochrome + Nitrite + H2O (R03071, EC 1.9.6.1). Catalysed by nitrate reductase (cytochrome): napA.
2) Nitrite => Nitric oxide. Reaction R00783 or R00785. No gene is listed for this step.
3) Nitric oxide => Nitrous oxide. 2 Nitric oxide + 2 Ferrocytochrome c + 2 H+ <=> Nitrous oxide + 2 Ferricytochrome c + H2O (R00294, EC 1.7.2.5). Catalysed by nitric oxide reductase subunit C: GJV85_11965; nitric oxide reductase subunit B: GJV85_11960.
4) Nitrous oxide => Nitrogen. Reaction R02804. No gene is listed for this step.

[Further reactions]
- Ammonia => L-Glutamine. ATP + L-Glutamate + Ammonia <=> ADP + Orthophosphate + L-Glutamine (R00253, EC 6.3.1.2). Catalysed by glutamine synthetase: glnA (GJV85_11625).
- L-Glutamate <=> Ammonia. L-Glutamate + NADP+ + H2O <=> 2-Oxoglutarate + Ammonia + NADPH + H+ (R00248, EC 1.4.1.13, 1.4.1.4). Catalysed by glutamate dehydrogenase (NADP+): GJV85_04590; glutamate synthase (NADPH) large chain: gltB (GJV85_07035).
- L-Glutamine => L-Glutamate. 2 L-Glutamate + NADP+ <=> L-Glutamine + 2-Oxoglutarate + NADPH + H+ (R00114, EC 1.4.1.13). Catalysed by glutamate synthase (NADPH) large chain: gltB.
- CO2 => HCO3-. HCO3- + H+ <=> CO2 + H2O (R10092, EC 4.2.1.1). Catalysed by carbonic anhydrase: GJV85_11900.
- HCO3- + Cyanate => Carbamate. Cyanate + H+ + HCO3- <=> CO2 + Carbamate (R03546, EC 4.2.1.104). Catalysed by cyanate lyase: cynS (GJV85_05700).
- 2-Nitropropane => Nitrite. Ethylnitronate + Oxygen + Reduced FMN <=> Acetaldehyde + Nitrite + FMN + H2O (R00025, EC 1.13.12.16). Catalysed by nitronate monooxygenase: GJV85_09340.
- Nitrile => Ammonia. Nitrile + 2 H2O <=> Carboxylate + Ammonia (R00540, EC 3.5.5.1). Catalysed by nitrilase: GJV85_04990.

[Other genes on the map]
- GJV85_09385: MFS transporter [K02575]
- GJV85_09470: nitrate ABC transporter substrate-binding protein [K15576]
- ntrB (GJV85_09475): nitrate ABC transporter permease [K15577]
- GJV85_09480: ATP-binding cassette domain-containing protein [K15578; EC 7.3.2.4]

[Compounds on the reference map, across all species]
Oxygen; CO2; Ammonia; L-Glutamate; Formate; L-Glutamine; Nitrite; Carbamoyl phosphate; Hydroxylamine; Nitrate; HCO3-; Formamide; Nitric oxide; Nitrogen; Nitrile; Nitrous oxide; Cyanate; Carbamate; Hydrazine; Nitroalkane

[Modules complete in this genome]
- Assimilatory nitrate reduction, nitrate => ammonia (M00531)

[Related pathways]
- Arginine biosynthesis; Alanine, aspartate and glutamate metabolism; Cyanoamino acid metabolism; Glyoxylate and dicarboxylate metabolism; Methane metabolism; Other carbon fixation pathways
